# Folate biosynthesis - Candidatus Kirkpatrickella diaphorinae
KEGG pathway kdp00790
Organism: Candidatus Kirkpatrickella diaphorinae (Prokaryotes > Bacteria > Alphaproteobacteria > Kirkpatrickella)
Projected from a reference pathway through KEGG orthologs, so not all of it need apply to this organism.
Class: Metabolism > Metabolism of cofactors and vitamins

[PreQ1 biosynthesis, GTP => 7-Aminomethyl-7-deazaguanine (module M00988, complete in this genome)]
1. GTP => Formamidopyrimidine nucleoside triphosphate. GTP + H2O <=> Formamidopyrimidine nucleoside triphosphate (R00428, EC 3.5.4.16). Catalysed by GTP cyclohydrolase IA: folE (N5W20_09285).
2. Formamidopyrimidine nucleoside triphosphate => 2,5-Diaminopyrimidine nucleoside triphosphate. Formamidopyrimidine nucleoside triphosphate + H2O <=> 2,5-Diaminopyrimidine nucleoside triphosphate + Formate (R05046, EC 3.5.4.16). Catalysed by GTP cyclohydrolase IA: folE.
3. 2,5-Diaminopyrimidine nucleoside triphosphate <=> 2,5-Diamino-6-(5'-triphosphoryl-3',4'-trihydroxy-2'-oxopentyl)-amino-4-oxopyrimidine (R05048, EC 3.5.4.16). Catalysed by GTP cyclohydrolase IA: folE.
4. 2,5-Diamino-6-(5'-triphosphoryl-3',4'-trihydroxy-2'-oxopentyl)-amino-4-oxopyrimidine => 7,8-Dihydroneopterin 3'-triphosphate. 7,8-Dihydroneopterin 3'-triphosphate + H2O <=> 2,5-Diamino-6-(5'-triphosphoryl-3',4'-trihydroxy-2'-oxopentyl)-amino-4-oxopyrimidine (R04639, EC 3.5.4.16). Catalysed by GTP cyclohydrolase IA: folE.
5. 7,8-Dihydroneopterin 3'-triphosphate => 6-Carboxy-5,6,7,8-tetrahydropterin. 7,8-Dihydroneopterin 3'-triphosphate + H2O <=> 6-Carboxy-5,6,7,8-tetrahydropterin + Acetaldehyde + Triphosphate (R09959, EC 4.1.2.50). Catalysed by 6-pyruvoyltetrahydropterin/6-carboxytetrahydropterin synthase: N5W20_06370.
6. 6-Carboxy-5,6,7,8-tetrahydropterin => 7-Carboxy-7-carbaguanine. 6-Carboxy-5,6,7,8-tetrahydropterin <=> 7-Carboxy-7-carbaguanine + Ammonia (R10002, EC 4.3.99.3). Catalysed by 7-carboxy-7-deazaguanine synthase: queE (N5W20_06360).
7. 7-Carboxy-7-carbaguanine => 7-Cyano-7-carbaguanine. 2 ATP + Ammonia + 7-Carboxy-7-carbaguanine <=> 2 AMP + 2 Diphosphate + 7-Cyano-7-carbaguanine (R09978, EC 6.3.4.20). Catalysed by 7-cyano-7-deazaguanine synthase: queC (N5W20_06365).
8. 7-Cyano-7-carbaguanine => 7-Aminomethyl-7-carbaguanine. 7-Aminomethyl-7-carbaguanine + 2 NADP+ <=> 7-Cyano-7-carbaguanine + 2 NADPH + 2 H+ (R07605, EC 1.7.1.13). Catalysed by 7-cyano-7-deazaguanine reductase: queF (N5W20_06600).

[Further reactions]
- 7,8-Dihydroneopterin => 6-(Hydroxymethyl)-7,8-dihydropterin. 7,8-Dihydroneopterin <=> Glycolaldehyde + 6-(Hydroxymethyl)-7,8-dihydropterin (R03504, EC 4.1.2.25). Catalysed by dihydroneopterin aldolase / 2-amino-4-hydroxy-6-hydroxymethyldihydropteridine diphosphokinase: folK (N5W20_09280).
- 6-(Hydroxymethyl)-7,8-dihydropterin => 6-Hydroxymethyl-7,8-dihydropterin diphosphate. ATP + 6-(Hydroxymethyl)-7,8-dihydropterin <=> AMP + 6-Hydroxymethyl-7,8-dihydropterin diphosphate (R03503, EC 2.7.6.3). Catalysed by dihydroneopterin aldolase / 2-amino-4-hydroxy-6-hydroxymethyldihydropteridine diphosphokinase: folK.
- 6-(Hydroxymethyl)-7,8-dihydropterin => Dihydropteroate. 6-(Hydroxymethyl)-7,8-dihydropterin + 4-Aminobenzoate <=> Dihydropteroate + H2O (R03066, EC 2.5.1.15). Catalysed by dihydropteroate synthase: folP (N5W20_09275).
- 6-Hydroxymethyl-7,8-dihydropterin diphosphate => Dihydropteroate. 6-Hydroxymethyl-7,8-dihydropterin diphosphate + 4-Aminobenzoate <=> Diphosphate + Dihydropteroate (R03067, EC 2.5.1.15). Catalysed by dihydropteroate synthase: folP.
- Dihydropteroate => Dihydrofolate. ATP + Dihydropteroate + L-Glutamate <=> ADP + Orthophosphate + Dihydrofolate (R02237, EC 6.3.2.12, 6.3.2.17). Catalysed by dihydrofolate synthase / folylpolyglutamate synthase: N5W20_07685.
- GTP => 2,5-Diamino-6-(5-phospho-D-ribosylamino)pyrimidin-4(3H)-one. GTP + 4 H2O <=> Formate + 2,5-Diamino-6-(5-phospho-D-ribosylamino)pyrimidin-4(3H)-one + 2 Orthophosphate (R00425, EC 3.5.4.25). Catalysed by 3,4-dihydroxy 2-butanone 4-phosphate synthase / GTP cyclohydrolase II: ribA (N5W20_07550).
- 7,8-Dihydroneopterin 3'-triphosphate => 6-Pyruvoyltetrahydropterin. 7,8-Dihydroneopterin 3'-triphosphate <=> 6-Pyruvoyltetrahydropterin + Triphosphate (R04286, EC 4.2.3.12). Catalysed by 6-pyruvoyltetrahydropterin/6-carboxytetrahydropterin synthase: N5W20_06370.
- Tetrahydrofolate <=> THF-L-glutamate. ATP + Tetrahydrofolate + L-Glutamate <=> ADP + Orthophosphate + THF-L-glutamate (R00942, EC 6.3.2.17). Catalysed by dihydrofolate synthase / folylpolyglutamate synthase: N5W20_07685.
- Chorismate => 4-Amino-4-deoxychorismate. Chorismate + L-Glutamine <=> 4-Amino-4-deoxychorismate + L-Glutamate (R01716, EC 2.6.1.85). Catalysed by para-aminobenzoate synthetase component I: N5W20_00290.
- THF-polyglutamate <=> THF-polyglutamate. ATP + THF-polyglutamate(n) + L-Glutamate <=> ADP + Orthophosphate + THF-polyglutamate(n+1) (R04241, EC 6.3.2.17). Catalysed by dihydrofolate synthase / folylpolyglutamate synthase: N5W20_07685.

[Modules complete in this genome]
- PreQ1 biosynthesis, GTP => 7-Aminomethyl-7-deazaguanine (M00988)
